Organism: Pseudanabaena biceps PCC 7429. Proteins placed by automatic annotation (unreviewed entries).

Sub-pathway: L-serine from 3-phospho-D-glycerate
Step 1 of 3: phosphoglycerate dehydrogenase (EC 1.1.1.95); 2-oxoglutarate reductase (EC 1.1.1.399). Genes: Pse7429DRAFT_1452 (L8N4N4)
  (2R)-3-phosphoglycerate + NAD(+) = 3-phosphooxypyruvate + NADH + H(+) [RHEA:12641]
  (R)-2-hydroxyglutarate + NAD(+) = 2-oxoglutarate + NADH + H(+) [RHEA:49612]

Pathway: L-serine biosynthesis (amino-acid biosynthesis) in Pseudanabaena biceps PCC 7429.
